Organism: Streptomyces liliifuscus. Proteins placed by automatic annotation (unreviewed entries).

Sub-pathway: glycine from L-threonine
Step 1 of 2: L-threonine 3-dehydrogenase (EC 1.1.1.103). Genes: tdh (JEQ17_08580, A0A7T7RH91)
  L-threonine + NAD(+) = (2S)-2-amino-3-oxobutanoate + NADH + H(+) [RHEA:13161]
Step 2 of 2: glycine C-acetyltransferase (EC 2.3.1.29). Genes: kbl (JEQ17_08575, A0A7T7KV03)
  glycine + acetyl-CoA = (2S)-2-amino-3-oxobutanoate + CoA [RHEA:20736]

Pathway: L-threonine degradation via oxydo-reductase pathway (amino-acid degradation) in Streptomyces liliifuscus.
